1720316.4 (emmamglass/ProbioticsAndWomensHealth): Lysine biosynthesis
Organism: Senegalia massiliensis
11 reactions and 28 genes.
The model file names no subsystems; reactions are grouped by the subsystem or pathway that their identifiers have in BiGG, VMH, KEGG or MetaCyc, so a group may be only a fragment of its pathway.
Gene identifiers with a prefix, such as roc:HF520_15045, appear to be sequence matches in KEGG and can belong to other species.

1. Succinyl-Coa:2,3,4,5-Tetrahydropyridine-2,6-Dicarboxylate N-Succinyltransferase (rxn03031_c), EC 2.3.1.117
   Succinyl-CoA + tetrahydrodipicolinate + H2O ⇌ N-Succinyl-L-2-amino-6-oxopimelate + CoA  (cytosol)
   Genes: roc:HF520_15045 or cazo:G3A45_05320

2. N-Succinyl-L-2,6-Diaminoheptanedioate:2-Oxoglutarate Amino-Transferase (rxn03087_c), EC 2.6.1.17
   2-Oxoglutarate + N-Succinyl-L-2,6-diaminopimelate ⇌ L-Glutamate + N-Succinyl-L-2-amino-6-oxopimelate  (cytosol)
   Genes: thr:TRQ7_07385

3. 2-Aminoadipic Aminotransferase (rxn17384_c), EC 2.6.1.39
   L-2-Aminoadipate + 2-Oxoglutarate ⇌ 2-Oxoadipate + L-Glutamate  (cytosol)
   Genes: csb:CLSA_c11430 or cazo:G3A45_11790 or cazo:G3A45_01270 or psor:RSJ16_02955

4. N-Succinyl-LL-2,6-diaminoheptanedioate amidohydrolase (rxn01973_c), EC 3.5.1.18
   N-Succinyl-L-2,6-diaminopimelate + H2O ⇌ Succinate + LL-2,6-Diaminopimelate  (cytosol)
   Genes: tro:trd_1071 or fva:FV113G1_24720 or carg:RSJ17_06880 or ocy:OSSY52_18230 or spoa:EQM13_07430 or lacy:A4V08_35160 or aco:Amico_1543 or sto:STK_15290

5. DAPE (rxn27789_c), EC 5.1.1.7
   LL-2,6-Diaminopimelate ⇌ meso-2,6-Diaminopimelate  (cytosol)
   Genes: obj:EIO64_15310

6. Udp-N-Acetylmuramoyl-L-Alanyl-D-Glutamate:(L)-Meso-2,6-Diaminoheptanedioate Gamma-Ligase (Adp-Forming) (rxn02011_c), EC 6.3.2.13
   ATP + meso-2,6-Diaminopimelate + UDP-N-acetylmuramoyl-L-alanyl-D-glutamate → UDP-N-acetylmuramoyl-L-alanyl-D-gamma-glutamyl-meso-2-6-diaminopimelate + ADP + Phosphate + H+  (cytosol)
   Genes: cad:Curi_c12970 or hhd:HBHAL_4976 or cfm:BJL90_10140

7. UDP-N-acetylmuramoyl-L-alanyl-D-glutamyl-meso-2,6-diaminopimeloyl-D-alanyl-D-alanine synthetase (rxn13914_c), EC 6.3.2.10, 6.3.2.15
   UDP-N-acetylmuramoyl-L-alanyl-D-gamma-glutamyl-meso-2-6-diaminopimelate + ATP + Ala-Ala ⇌ ADP + Phosphate + H+ + UDP-N-acetylmuramoyl-L-alanyl-D-glutamyl-6-carboxy-L-lysyl-D-alanyl- D-alanine  (cytosol)
   Genes: halk:CUU95_12670 or amt:Amet_3709 or dsf:UWK_01734 or slac:SKTS_14590 or hmo:HM1_1592

8. DAP-decarboxylase (rxn27788_c), EC 4.1.1.20
   H+ + meso-2,6-Diaminopimelate → CO2 + L-Lysine  (cytosol)
   Genes: caer:CSV91_01285 or crs:FQB35_09465

9. N6-Acetyl-LL-2,6-diaminoheptanedioate amidohydrolase (rxn01972_c), EC 3.5.1.47
   N-acetyl-LL-2,6-diaminopimelate + H2O ⇌ LL-2,6-Diaminopimelate + Acetate  (cytosol)
   Genes: cdf:CD630_32210

10. (S)-2,3,4,5-tetrahydropyridine-2,6-dicarboxylate:NAD(P)+ oxidoreductase (rxn27816_c), EC 1.3.1.26
   NAD + tetrahydrodipicolinate ⇌ Dihydrodipicolinate + NADH + H+  (cytosol)
   Genes: cazo:G3A45_05315

11. (S)-2,3,4,5-tetrahydropyridine-2,6-dicarboxylate:NAD(P)+ oxidoreductase (rxn27815_c), EC 1.3.1.26
   NADP + tetrahydrodipicolinate ⇌ NADPH + H+ + Dihydrodipicolinate  (cytosol)
   Genes: cazo:G3A45_05315